Metabolic network seed_Seed196627_4 of Corynebacterium glutamicum (strain ATCC 13032 / DSM 20300 / JCM 1318 / BCRC 11384 / CCUG 27702 / LMG 3730 / NBRC 12168 / NCIMB 10025 / NRRL B-2784 / 534): one group of reactions.

- porphobilinogen:(4-[2-carboxyethyl]-3-[carboxymethyl]pyrrol-2-yl)methyltransferase (hydrolysing) (rxn00060): 4 porphobilinogen + H2O => hydroxymethylbilane + 4 NH4(+) [cytoplasm]. Genes: peg.451
- Phosphoenolpyruvate:3-phosphoshikimate 5-O-(1-carboxyvinyl)-transferase (rxn02476): 3-phosphoshikimate + phosphoenolpyruvate <=> 5-O-(1-carboxyvinyl)-3-phosphoshikimate + phosphate [cytoplasm]. Genes: peg.638
- O4-succinyl-L-homoserine:hydrogen sulfide S-(3-amino-3-carboxypropyl)transferase (rxn05957): L-homocysteine + succinate <=> hydrogen sulfide + O-succinyl-L-homoserine [cytoplasm]. Genes: peg.754
- O-Succinyl-L-homoserine succinate-lyase (deaminating; 2-oxobutanoate-forming) (rxn00740): O-succinyl-L-homoserine + H2O => 2-oxobutanoate + H(+) + succinate + NH4(+) [cytoplasm]. Genes: peg.2513 or peg.1869
- R05611 (rxn12008): all-trans-heptaprenyl diphosphate + isopentenyl diphosphate => diphosphate + all-trans-octaprenyl diphosphate [cytoplasm]. Genes: peg.504
- R06858 (rxn04673): 1,4-dihydroxy-2-naphthoate + phytyl diphosphate => diphosphate + CO2 + demethylphylloquinone [cytoplasm]. Genes: peg.481
- O-Acetyl-L-homoserine succinate-lyase (adding cysteine) (rxn02302): D-cystathionine + H(+) + acetate <=> O-acetyl-L-homoserine + L-cysteine [cytoplasm]. Genes: peg.2513 or peg.1869
- 2-amino-4-hydroxy-6-hydroxymethyl-7,8-dihydropteridine:4-aminobenzoate 2-amino-4-hydroxydihydropteridine-6-methenyltransferase (rxn02200): 4-aminobenzoate + 6-hydroxymethyl-7,8-dihydropterin <=> 7,8-dihydropteroate + H2O [cytoplasm]. Genes: peg.1539
- geranylgeranyl-diphosphate:isopentenyl-diphosphate transtransferase (rxn05287): (2E,6E,10E)-geranylgeranyl diphosphate + isopentenyl diphosphate => diphosphate + (2E,6E,10E,14E)-geranylfarnesyl diphosphate [cytoplasm]. Genes: peg.504
- R05612 (rxn03891): all-trans-hexaprenyl diphosphate + isopentenyl diphosphate => diphosphate + all-trans-heptaprenyl diphosphate [cytoplasm]. Genes: peg.504
- R05613 (rxn03892): (2E,6E,10E,14E)-geranylfarnesyl diphosphate + isopentenyl diphosphate => diphosphate + all-trans-hexaprenyl diphosphate [cytoplasm]. Genes: peg.504
- R02508 (rxn01816): D-cystathionine + H(+) + succinate <=> L-cysteine + O-succinyl-L-homoserine [cytoplasm]. Genes: peg.2513 or peg.1869
- prephytoene diphosphate:geranylgeranyl-diphosphate geranylgeranyltransferase (rxn05031): prephytoene diphosphate => diphosphate + all-trans-phytoene + H(+) [cytoplasm]. Genes: peg.712 or peg.2501
- 2-amino-4-hydroxy-6-hydroxymethyl-7,8-dihydropteridine-diphosphate:4-aminobenzoate 2-amino-4-hydroxydihydropteridine-6-methenyltransferase (rxn02201): 4-aminobenzoate + (7,8-dihydropterin-6-yl)methyl diphosphate => diphosphate + 7,8-dihydropteroate [cytoplasm]. Genes: peg.1539
- O-acetyl-L-homoserine:hydrogen sulfide S-(3-amino-3-carboxypropyl)transferase (rxn00952): hydrogen sulfide + O-acetyl-L-homoserine => L-homocysteine + acetate [cytoplasm]. Genes: peg.754
- O3-acetyl-L-serine:thiosulfate 2-amino-2-carboxyethyltransferase (reducing, L-cysteine-forming) (rxn05733): thiosulfate + O-acetyl-L-serine + Thioredoxin <=> acetate + sulfite + trdox + L-cysteine [cytoplasm]. Genes: peg.1403 or peg.1850
- 2-methyl-4-amino-5-hydroxymethylpyrimidine-diphosphate:4-methyl-5-(2-phosphoethyl)-thiazole 2-methyl-4-aminopyridine-5-methenyltransferase (rxn02305): 4-amino-2-methyl-5-(diphosphooxymethyl)pyrimidine + H(+) + 4-methyl-5-(2-phosphooxyethyl)-thiazole <=> diphosphate + thiamine phosphate [cytoplasm]. Genes: peg.1699
- S-adenosylmethioninamine:putrescine 3-aminopropyltransferase (rxn01406): S-methyl-5'-thioadenosine + spermidine + H(+) <=> S-adenosyl 3-(methylsulfanyl)propylamine + putrescine [cytoplasm]. Genes: peg.1546
- (2E,6E)-farnesyl-diphosphate:isopentenyl-diphosphate cistransferase (adding 8 isopentenyl units) (rxn04308): (2Z,6E,10E)-geranylgeranyl diphosphate + 7 isopentenyl diphosphate => 7 diphosphate + di-trans,octa-cis-undecaprenyl diphosphate [cytoplasm]. Genes: peg.2219 or peg.875
- glycerone phosphate:iminosuccinate alkyltransferase (cyclizing) (rxn02988): Iminoaspartate + dihydroxyacetone phosphate => H(+) + quinolinate + phosphate + 2 H2O [cytoplasm]. Genes: peg.1023
- Heme O synthase, mitochondrial (rxn08707): diphosphate + Fe(II)-heme o <=> (2E,6E)-farnesyl diphosphate + heme b + 2 H(+) + H2O [cytoplasm]. Genes: peg.2009
- ATP:cob(I)alamin Co-beta-adenosyltransferase (rxn08194): adenosylcob(III)alamin + triphosphate <=> Cbl + ATP + H(+) [cytoplasm]. Genes: peg.1401
- Geranylgeranyl-diphosphate:geranylgeranyl-diphosphate geranylgeranyltransferase (rxn01489): H(+) + 2 (2E,6E,10E)-geranylgeranyl diphosphate => diphosphate + prephytoene diphosphate [cytoplasm]. Genes: peg.712 or peg.2501
- Phosphoenolpyruvate:UDP-N-acetyl-D-glucosamine 1-carboxyvinyl-transferase (rxn00461): UDP-N-acetyl-alpha-D-glucosamine + phosphoenolpyruvate <=> UDP-N-acetyl-3-O-(1-carboxyvinyl)-alpha-D-glucosamine + phosphate [cytoplasm]. Genes: peg.1400 or peg.393
- prephytoene diphosphate:geranylgeranyl-diphosphate geranylgeranyltransferase (rxn02945): prephytoene diphosphate => diphosphate + 15-cis-phytoene + H(+) [cytoplasm]. Genes: peg.712 or peg.2501
- ATP:cob(I)yrinic acid-a,c-diamide Cobeta-adenosyltransferase (rxn03535): ATP + Cob(I)yrinate diamide + H(+) <=> adenosylcob(III)yrinate a,c-diamide + triphosphate [cytoplasm]. Genes: peg.1401
- trans,trans-Farnesyl-diphosphate:isopentenyl-diphosphate farnesyltranstransferase (rxn01486): (2E,6E)-farnesyl diphosphate + isopentenyl diphosphate => diphosphate + (2E,6E,10E)-geranylgeranyl diphosphate [cytoplasm]. Genes: peg.1980 or peg.504 or peg.714
- ATP:L-methionine S-adenosyltransferase (rxn00126): ATP + L-methionine + H2O => diphosphate + S-adenosyl-L-methionine + phosphate [cytoplasm]. Genes: peg.2165
- ATP:cobinamide Cobeta-adenosyltransferase (rxn05029): adenosylcob(III)inamide + triphosphate <=> ATP + Cobinamide + H(+) [cytoplasm]. Genes: peg.1401
- 5-amino-6-(D-ribitylamino)uracil butanedionetransferase (rxn03080): 6,7-dimethyl-8-(1-D-ribityl)lumazine + H(+) + phosphate + 2 H2O <=> 1-deoxy-L-glycero-tetrulose 4-phosphate + 4--1-D-Ribitylamino-5-aminouracil [cytoplasm]. Genes: peg.2030
- Geranyl-diphosphate:isopentenyl-diphosphate geranyltrans-transferase (rxn01466): (2E)-geranyl diphosphate + isopentenyl diphosphate => diphosphate + (2E,6E)-farnesyl diphosphate [cytoplasm]. Genes: peg.1980
- Farnesyl diphosphate:Isopentenyl diphosphate farnesyl cistransferase (rxn03843): (2E,6E)-farnesyl diphosphate + isopentenyl diphosphate => (2Z,6E,10E)-geranylgeranyl diphosphate + diphosphate [cytoplasm]. Genes: peg.2219 or peg.875
- 6,7-Dimethyl-8-(1-D-ribityl)lumazine:6,7-dimethyl-8-(1-D-ribityl)lumazine 2,3-butanediyltransferase (rxn00048): 2 6,7-dimethyl-8-(1-D-ribityl)lumazine + H(+) => 4--1-D-Ribitylamino-5-aminouracil + riboflavin [cytoplasm]. Genes: peg.2032
- 1,4-dihydroxy-2-naphthoate octaprenyltransferase (rxn08333): all-trans-octaprenyl diphosphate + H(+) + 1,4-dihydroxy-2-naphthoate => diphosphate + CO2 + 2-demethylmenaquinol-8 [cytoplasm]. Genes: peg.481
- O3-acetyl-L-serine:hydrogen-sulfide 2-amino-2-carboxyethyltransferase (rxn00649): hydrogen sulfide + O-acetyl-L-serine => acetate + L-cysteine [cytoplasm]. Genes: peg.1403 or peg.1850
- Phosphoenolpyruvate:D-erythrose-4-phosphate C-(1-carboxyvinyl)transferase (phosphate hydrolysing, 2-carboxy-2-oxoethyl-forming) (rxn01332): D-erythrose 4-phosphate + phosphoenolpyruvate + H2O => 7-phospho-2-dehydro-3-deoxy-D-arabino-heptonate + phosphate [cytoplasm]. Genes: peg.874 or peg.1986 or peg.903
- GPPSYN-RXN (rxn01213): dimethylallyl diphosphate + isopentenyl diphosphate => (2E)-geranyl diphosphate + diphosphate [cytoplasm]. Genes: peg.1980

Group: Transferases: transferring alkyl or aryl groups, other than methyl groups (EC 2.5)
